CDP-diacylglycerol biosynthesis in Thalassovita litoralis

Class: Phospholipid metabolism. Proteins placed by automatic annotation (unreviewed entries).

Sub-pathway: CDP-diacylglycerol from sn-glycerol 3-phosphate
Step 1 of 3: glycerol-3-phosphate 1-O-acyltransferase (EC 2.3.1.15). Genes: SAMN06265173_11230 (A0A521DSL7)
  sn-glycerol 3-phosphate + an acyl-CoA = a 1-acyl-sn-glycero-3-phosphate + CoA [RHEA:15325]
Step 3 of 3: phosphatidate cytidylyltransferase (EC 2.7.7.41). Genes: SAMN06265173_104164 (A0A521BVR7)
  a 1,2-diacyl-sn-glycero-3-phosphate + CTP + H(+) = a CDP-1,2-diacyl-sn-glycerol + diphosphate [RHEA:16229]
